Propanoate metabolism in Streptomyces monomycini NRRL B 24309
Subsystem of EMBL GEMs Streptomyces monomycini NRRL B 24309, a genome-scale metabolic model of Streptomyces monomycini NRRL B 24309. It holds 3 reactions and 9 genes.
The model file names no subsystems; reactions are grouped by the subsystem or pathway that their identifiers have in BiGG, VMH, KEGG or MetaCyc, so a group may be only a fragment of its pathway.

- ATP + CoA + Propionate (n-C3:0) -> AMP + Propanoyl-CoA + Diphosphate in the cytosol. Acetyl-CoA synthase (propionate) (EC 6.2.1.17), encoded by WP_030018099.1 or WP_030022550.1 or WP_050502217.1.
- ATP + Bicarbonate + Propanoyl-CoA -> ADP + H+ + (S)-Methylmalonyl-CoA + Phosphate in the cytosol. Propionyl-CoA carboxylase (EC 6.4.1.3), encoded by WP_030019049.1 or (WP_030019920.1 and WP_030019921.1) or (WP_030019920.1 and WP_033037333.1) or (WP_030019921.1 and WP_030020608.1).
- CoA + NAD+ + (S)-Methylmalonate semialdehyde -> CO2 + NADH + Propanoyl-CoA in the cytosol. (S)-Methylmalonate semialdehyde:NAD+ oxidoreductase (CoA-propanoylating) (EC 1.2.1.27), encoded by WP_030018942.1.